DNA damage response > base excision repair (BER) > apurinic/apyrimidinic (AP) endonuclease activities
Capsicum annuum, MapMan bin assignment (PLAZA 5.0)

Identifier: 14.5.10
Parent bin: DNA damage response > base excision repair (BER)
Child terms with annotated genes: DNA damage response > base excision repair (BER) > apurinic/apyrimidinic (AP) endonuclease activities > AP-endonuclease (APE2) (1); DNA damage response > base excision repair (BER) > apurinic/apyrimidinic (AP) endonuclease activities > AP-endonuclease (ARP) (1)

DNA damage response > base excision repair (BER) > apurinic/apyrimidinic (AP) endonuclease activities > AP-endonuclease (APE2) (1):
CAN.G1735.5

DNA damage response > base excision repair (BER) > apurinic/apyrimidinic (AP) endonuclease activities > AP-endonuclease (ARP) (1):
- CAN.G1237.2
